Multi-process regulation > Rop-GTPase regulatory system > RopGEF guanine nucleotide exchange factor activities
Zostera marina, MapMan bin assignment (PLAZA 5.0)

Identifier: 27.4.3
Parent bin: Multi-process regulation > Rop-GTPase regulatory system
Child terms with annotated genes: Multi-process regulation > Rop-GTPase regulatory system > RopGEF guanine nucleotide exchange factor activities > exchange factor (PRONE) (14); Multi-process regulation > Rop-GTPase regulatory system > RopGEF guanine nucleotide exchange factor activities > exchange factor (DHR2) (1); Multi-process regulation > Rop-GTPase regulatory system > RopGEF guanine nucleotide exchange factor activities > exchange factor (SWAP70) (3)

Multi-process regulation > Rop-GTPase regulatory system > RopGEF guanine nucleotide exchange factor activities > exchange factor (PRONE) (14):
- Zosma01g11170
- Zosma01g23220
- Zosma01g33700
- Zosma01g41080
- Zosma02g05490
- Zosma02g07130
- Zosma03g14020
- Zosma03g26810
- Zosma03g26820
- Zosma04g06670
- Zosma04g26350
- Zosma05g04130
- Zosma05g13560
- Zosma06g24600

Multi-process regulation > Rop-GTPase regulatory system > RopGEF guanine nucleotide exchange factor activities > exchange factor (DHR2) (1):
- Zosma01g28800

Multi-process regulation > Rop-GTPase regulatory system > RopGEF guanine nucleotide exchange factor activities > exchange factor (SWAP70) (3):
Zosma06g18960 Zosma06g19000 Zosma05g19800
